# Glycerolipid metabolism - Komagataeibacter rhaeticus
KEGG pathway kre00561
Organism: Komagataeibacter rhaeticus (Prokaryotes > Bacteria > Alphaproteobacteria > Komagataeibacter)
The steps and any description are KEGG's general ones. This genome's genes are matched to them by orthology.
Class: Metabolism > Lipid metabolism

[Reactions]
  1-Acyl-sn-glycerol 3-phosphate => Phosphatidate. Phosphatidate + CoA <=> 1-Acyl-sn-glycerol 3-phosphate + Acyl-CoA (R02241, EC 2.3.1.51). Catalysed by 1-acyl-sn-glycerol-3-phosphate acyltransferase: GWK63_10735.
  Glycerol => sn-Glycerol 3-phosphate. ATP + Glycerol <=> ADP + sn-Glycerol 3-phosphate (R00847, EC 2.7.1.30). Catalysed by glycerol kinase: glpK (GWK63_05795), glpK (GWK63_06200).
  Acyl phosphate + sn-Glycerol 3-phosphate => 1-Acyl-sn-glycerol 3-phosphate. Acyl phosphate + sn-Glycerol 3-phosphate <=> 1-Acyl-sn-glycerol 3-phosphate + Orthophosphate (R12241, EC 2.3.1.275). Catalysed by acyl phosphate:glycerol-3-phosphate acyltransferase: plsY (GWK63_12140).
  1,2-Diacyl-sn-glycerol => Phosphatidate. ATP + 1,2-Diacyl-sn-glycerol <=> ADP + Phosphatidate (R02240, EC 2.7.1.107). Catalysed by diacylglycerol kinase (ATP): GWK63_06075.
  Diglucosyldiacylglycerol => Glycerophosphoglycoglycerolipid. Phosphatidylglycerol + Diglucosyldiacylglycerol <=> 1,2-Diacyl-sn-glycerol + Glycerophosphoglycoglycerolipid (R05081, EC 2.7.8.20). Catalysed by lipoteichoic acid synthase: GWK63_10080.
  alpha-Kojibiosyldiacylglycerol => Glycerophosphoglycoglycerolipid. Phosphatidylglycerol + alpha-Kojibiosyldiacylglycerol <=> 1,2-Diacyl-sn-glycerol + Glycerophosphoglycoglycerolipid (R10849, EC 2.7.8.20). Catalysed by lipoteichoic acid synthase: GWK63_10080.
  Glycerone => Glycerone phosphate. ATP + Glycerone <=> ADP + Glycerone phosphate (R01011, EC 2.7.1.29). Catalysed by triose/dihydroxyacetone kinase / FAD-AMP lyase (cyclizing): dhaL (GWK63_14835).
  D-Glycerate => 2-Phospho-D-glycerate. D-Glycerate + ATP <=> 2-Phospho-D-glycerate + ADP (R08572, EC 2.7.1.165). Catalysed by glycerate 2-kinase: GWK63_02990.
  Glycerol <=> D-Glyceraldehyde. Glycerol + NADP+ <=> D-Glyceraldehyde + NADPH + H+ (R01041, EC 1.1.1.2). Catalysed by alcohol dehydrogenase (NADP+): GWK63_06860.
  Acyl-[acyl-carrier protein] => Acyl phosphate. Acyl-[acyl-carrier protein] + Orthophosphate <=> Acyl phosphate + Acyl-carrier protein (R12240, EC 2.3.1.274). Catalysed by phosphate acyltransferase: plsX (GWK63_10435).
